# beta-Lactam resistance - Methylocapsa polymorpha
KEGG pathway mpol01501
Organism: Methylocapsa polymorpha (Prokaryotes > Bacteria > Alphaproteobacteria > Methylocapsa)
Projected from a reference pathway through KEGG orthologs, so not all of it need apply to this organism.
Class: Human Diseases > Drug resistance: antimicrobial

## Interactions and regulation (reference wiring, genes placed by orthology)
  Key: -> activation, -| inhibition, => induced expression, =| repressed expression, --- binding, -+- dissociation, ..> indirect effect, -/- lost interaction, ... state change.
  beta-Lactam antibiotics -| RZS28_05760 [mrcA]/RZS28_06470 [mrcA]/RZS28_18145 [mrcA]; RZS28_12090 [ftsI]; the complex of RZS28_02080 [acrB] group (RZS28_02080 [acrB], RZS28_03480 [acrB], RZS28_03550 [acrB], RZS28_07125 [acrB], RZS28_13340 [acrB], RZS28_14290 [acrB]) + RZS28_03475 [acrA] group (RZS28_03475 [acrA], RZS28_03545 [acrA], RZS28_07130 [acrA], RZS28_13345 [acrA]) + RZS28_10005 [tolC]/RZS28_15640 [oprM]
  beta-Lactam antibiotics -> RZS28_13505 [oppA] group (RZS28_13505 [oppA], RZS28_03290 [oppB], RZS28_03285 [oppC], RZS28_03280 [oppF]) (indirect effect)
  RZS28_13505 [oppA] group -> nagZ (indirect effect)

## Genes
  nagZ (RZS28_10695): (GenBank) beta-N-acetylhexosaminidase [K01207; EC 3.2.1.52]
  RZS28_13505: peptide ABC transporter substrate-binding protein [K15580]
  RZS28_03290: ABC transporter permease subunit [K15581]
  RZS28_03285: ABC transporter permease subunit [K15582]
  RZS28_03280: dipeptide ABC transporter ATP-binding protein [K10823]
  RZS28_03475: efflux RND transporter periplasmic adaptor subunit [K03585]
  RZS28_03545: efflux RND transporter periplasmic adaptor subunit [K03585]
  RZS28_07130: efflux RND transporter periplasmic adaptor subunit [K03585]
  RZS28_13345: efflux RND transporter periplasmic adaptor subunit [K03585]
  RZS28_02080: efflux RND transporter permease subunit [K18138]
  RZS28_03480: efflux RND transporter permease subunit [K18138]
  RZS28_03550: efflux RND transporter permease subunit [K18138]
  RZS28_07125: efflux RND transporter permease subunit [K18138]
  RZS28_13340: multidrug efflux RND transporter permease subunit [K18138]
  RZS28_14290: efflux RND transporter permease subunit [K18138]
  RZS28_15640: efflux transporter outer membrane subunit [K18139]
  RZS28_10005: TolC family outer membrane protein [K12340]
  RZS28_05760: PBP1A family penicillin-binding protein [K05366; EC 2.4.99.28, 3.4.16.4]
  RZS28_06470: PBP1A family penicillin-binding protein [K05366; EC 2.4.99.28, 3.4.16.4]
  RZS28_18145: penicillin-binding protein 1A [K05366; EC 2.4.99.28, 3.4.16.4]
  RZS28_12090: penicillin-binding protein 2 [K03587; EC 3.4.16.4]
